RNA biosynthesis > RNA polymerase II-dependent transcription > transcription co-activation > MEDIATOR complex > tail module > component MED14
Triticum turgidum, MapMan bin assignment (PLAZA 5.0)

Identifier: 15.3.4.4.3.4
Parent bin: RNA biosynthesis > RNA polymerase II-dependent transcription > transcription co-activation > MEDIATOR complex > tail module

Genes assigned to this bin (4):
TRITD2Av1G118350, TRITD2Bv1G113530, TRITD5Av1G128580, TRITD5Bv1G107470
